One subsystem of 7962 (GEMsforTrophicLevels), a genome-scale metabolic model of Cyprinus carpio: 7 reactions and 9 genes.

1. HMR_8744
   H2O + thiamin-PP -> H+ + Pi + thiamin-P  (mitochondria)
   Genes: ENSCCRG00000008568 or ENSCCRG00000037625

2. HMR_4204, EC 2.7.6.2
   ATP + thiamin -> AMP + H+ + thiamin-PP  (cytosol)
   Genes: ENSCCRG00000010913 or ENSCCRG00000036366

3. HMR_4206, EC 2.7.6.2
   ATP + thiamin-PP -> ADP + thiamin-PPP  (cytosol)
   Genes: ENSCCRG00000010913 or ENSCCRG00000036366

4. HMR_4207, EC 3.6.1.28
   H2O + thiamin-PPP -> H+ + Pi + thiamin-PP  (cytosol)
   Genes: ENSCCRG00000009625

5. HMR_4208, EC 3.6.1.15
   H2O + thiamin-PP -> H+ + Pi + thiamin-P  (cytosol)
   Genes: ENSCCRG00000008568 or ENSCCRG00000037625

6. HMR_8748
   H2O + thiamin-P -> Pi + thiamin  (cytosol)

7. HMR_8746, EC 1.2.4.1
   H+ + pyruvate + thiamin-PP -> 2-(alpha-hydroxyethyl)thiamine-diphosphate + CO2  (cytosol)
   Genes: ENSCCRG00000010861 or ENSCCRG00000013488 or ENSCCRG00000027254 or ENSCCRG00000033753

Subsystem: Thiamine metabolism